Abscisic acid homeostasis

Organism: Cynara cardunculus var. scolymus
Source: Plant Reactome R-CCD-9608520; GO: abscisic acid homeostasis (GO:1902265)

Inferred computationally, by protein orthology, from the curated rice pathway; names of forms and residue numbers follow that pathway's proteins.

Part of: Hormone signaling, transport, and metabolism
Contains the pathways:
- Abscisic acid biosynthesis

Members (sub-pathways included) (6): Ccrd_004755, Ccrd_007586, Ccrd_008623, Ccrd_011032, Ccrd_012016, Ccrd_019595